MapMan bin: Amino acid metabolism > biosynthesis > aspartate family > aspartate-derived amino acids > methionine > transsulfuration pathway > cystathionine gamma-synthase
Species: Oryza sativa ssp. japonica
Database: MapMan bin assignment (PLAZA 5.0)
Identifier: 4.1.2.2.6.1.1
Parent bin: Amino acid metabolism > biosynthesis > aspartate family > aspartate-derived amino acids > methionine > transsulfuration pathway

Genes assigned to this bin (4):
LOC4332956 LOC4348561 LOC107276273 LOC4348560
